Valine, leucine and isoleucine degradation in Tepidimonas fonticaldi PL17
Subsystem of EMBL GEMs Tepidimonas fonticaldi PL17, a genome-scale metabolic model of Tepidimonas fonticaldi PL17. It holds 4 reactions and 3 genes.
The model file names no subsystems; reactions are grouped by the subsystem or pathway that their identifiers have in BiGG, VMH, KEGG or MetaCyc, so a group may be only a fragment of its pathway.

reaction | equation | compartment | EC | gene rule | PMID
ECOAH12: 3-hydroxyacyl-CoA dehydratase (3-hydroxyisobutyryl-CoA) (mitochondria) | H2O + 2-Methylprop-2-enoyl-CoA -> (S)-3-Hydroxyisobutyryl-CoA | cytosol | 4.2.1.17 | - | -
ECOAH9ir: 2 Methylprop 2 enoyl CoA  2 Methylbut 2 enoyl CoA | H2O + Trans-2-Methylbut-2-enoyl-CoA <-> (S)-3-Hydroxy-2-methylbutyryl-CoA | cytosol | 4.2.1.17 | - | -
HACD9: 3 hydroxyacyl CoA dehydrogenase  2 Methylacetoacetyl CoA | NAD+ + (S)-3-Hydroxy-2-methylbutyryl-CoA <-> H+ + NADH + 2-Methyl-3-acetoacetyl-CoA | cytosol | 1.1.1.35 | WP_068608858.1 | -
MACCOAT: 2-Methylacetyl-CoA thiolase | CoA + 2-Methyl-3-acetoacetyl-CoA -> Acetyl-CoA + Propanoyl-CoA | cytosol | 2.3.1.9 | WP_068608860.1 or WP_068609719.1 | -

Genes: WP_068608858.1, WP_068608860.1, WP_068609719.1